One subsystem of EMBL GEMs Alkalibacterium subtropicum DSM 23664, a genome-scale metabolic model of Alkalibacterium subtropicum DSM 23664: 29 reactions and 18 genes.
The model file names no subsystems; reactions are grouped by the subsystem or pathway that their identifiers have in BiGG, VMH, KEGG or MetaCyc, so a group may be only a fragment of its pathway.

1. Acetaldehyde reversible transport
   Acetaldehyde [extracellular space] <=> Acetaldehyde [cytosol]
   Genes: none (spontaneous)

2. D arabinose reversible transport
   D Arabinose [extracellular space] <=> D Arabinose [cytosol]

3. Benzoate transport (diffusion)
   Benzoate [extracellular space] <=> Benzoate [cytosol]
   Genes: none (spontaneous)

4. Choline transport via proton symport
   Choline [extracellular space] + H+ [extracellular space] <=> Choline [cytosol] + H+ [cytosol]

5. CO2 transporter via diffusion
   CO2 [extracellular space] <=> CO2 [cytosol]
   Genes: none (spontaneous)

6. M-diaminopimelic acid ABC transport
   ATP [cytosol] + H2O [cytosol] + Meso-2,6-Diaminoheptanedioate [extracellular space] => Meso-2,6-Diaminoheptanedioate [cytosol] + ADP [cytosol] + H+ [cytosol] + Phosphate [cytosol]

7. D lactate transport via proton symport
   H+ [extracellular space] + D-Lactate [extracellular space] <=> H+ [cytosol] + D-Lactate [cytosol]

8. Deoxyribose transport via ABC system
   ATP [cytosol] + H2O [cytosol] + Deoxyribose [extracellular space] => ADP [cytosol] + H+ [cytosol] + Phosphate [cytosol] + Deoxyribose [cytosol]
   Genes: WP_091529477.1 and WP_091529479.1 and WP_091529481.1 and WP_091529483.1

9. Glyceraldehyde facilitated diffusion
   D-Glyceraldehyde [extracellular space] <=> D-Glyceraldehyde [cytosol]
   Genes: WP_091531435.1

10. Glycerol transport via channel
   Glycerol [cytosol] <=> Glycerol [extracellular space]
   Genes: WP_091531435.1

11. Guanine reversible transport via proton symport
   Guanine [extracellular space] + H+ [extracellular space] => Guanine [cytosol] + H+ [cytosol]
   Genes: WP_091529519.1

12. H2O transport via diffusion
   H2O [extracellular space] <=> H2O [cytosol]
   Genes: none (spontaneous)

13. H2St
   Hydrogen sulfide [extracellular space] <=> Hydrogen sulfide [cytosol]
   Genes: none (spontaneous)

14. Hypoxanthine reversible transport via proton symport
   H+ [extracellular space] + Hypoxanthine [extracellular space] => H+ [cytosol] + Hypoxanthine [cytosol]
   Genes: WP_091529519.1

15. Potassium reversible transport  via proton symport
   H+ [extracellular space] + Potassium [extracellular space] => H+ [cytosol] + Potassium [cytosol]
   Genes: WP_091530465.1 or (WP_091530465.1 and WP_091530467.1)

16. L lactate reversible transport via proton symport
   H+ [extracellular space] + L-Lactate [extracellular space] <=> H+ [cytosol] + L-Lactate [cytosol]

17. Melibiose transport in via symport
   H+ [extracellular space] + Melibiose [extracellular space] => H+ [cytosol] + Melibiose [cytosol]
   Genes: WP_091528304.1

18. Methanol diffusion
   Methanol [extracellular space] <=> Methanol [cytosol]

19. Sodium proton antiporter  HNA is 11
   Sodium [cytosol] + H+ [extracellular space] => H+ [cytosol] + Sodium [extracellular space]
   Genes: WP_091530623.1 or WP_091530626.1 or WP_091530628.1 or WP_091530636.1 or WP_091530639.1 or WP_091531641.1

20. Sodium proton antiporter (H:NA is 1.5)
   2 Sodium [cytosol] + 3 H+ [extracellular space] => 3 H+ [cytosol] + 2 Sodium [extracellular space]
   Genes: WP_091531342.1

21. Ammonia reversible transport
   Ammonium [extracellular space] <=> Ammonium [cytosol]
   Genes: none (spontaneous)

22. O2 transport  diffusion
   O2 [extracellular space] <=> O2 [cytosol]
   Genes: none (spontaneous)

23. Pantothenate reversible transport via proton symport
   H+ [extracellular space] + (R)-Pantothenate [extracellular space] <=> H+ [cytosol] + (R)-Pantothenate [cytosol]

24. Na+/Proline-L symporter
   Sodium [extracellular space] + L-Proline [extracellular space] => Sodium [cytosol] + L-Proline [cytosol]
   Genes: WP_091529725.1

25. Pyridoxine transport via diffusion
   Pyridoxine [extracellular space] <=> Pyridoxine [cytosol]

26. Thiamine transport in via proton symport
   H+ [extracellular space] + Thiamin [extracellular space] => H+ [cytosol] + Thiamin [cytosol]

27. Urea transport via facilitate diffusion
   Urea [extracellular space] <=> Urea [cytosol]
   Genes: WP_091531435.1

28. Ornithine transport via diffusion
   Ornithine [extracellular space] <=> Ornithine [cytosol]

29. Putrescine/ornithine antiporter
   Ornithine [cytosol] + Putrescine [extracellular space] <=> Putrescine [cytosol] + Ornithine [extracellular space]
   Genes: WP_091529172.1

Subsystem: Transport, extracellular